# miR-216 (seed AAUCUCA)

Organism: Monodelphis domestica
Source: TargetScanHuman 8.0
Method: default predictions from seed matches in 3' UTRs; a lower score predicts stronger repression; sites lie in this species' sequence aligned to the human 3' UTR, and genes are matched by the human symbol

Members: mdo-miR-216 UAAUCUCAGCUGGCAACUGUG

Cumulative weighted context++ score -0.4 or lower (3):
AC104472.1, DUSP10, DKFZP779J2370

Score from -0.4 to -0.2 (24):
- BOD1L2
- C11orf57
- CDK8 (cyclin dependent kinase 8)
- COMMD8 (COMM domain containing 8)
- CPEB4 (cytoplasmic polyadenylation element binding protein 4)
- DDX49 (DEAD-box helicase 49)
- DLX2 (distal-less homeobox 2)
- DRC5 (dynein regulatory complex subunit 5)
- EPHA5 (EPH receptor A5)
- ETS1 (ETS proto-oncogene 1, transcription factor)
- HOXA11 (homeobox A11)
- IQCH (IQ motif containing H)
- LYSMD1 (LysM domain containing 1)
- MITF (melanocyte inducing transcription factor)
- NETO1 (neuropilin and tolloid like 1)
- NEUROG2 (neurogenin 2)
- PAX9 (paired box 9)
- PTP4A1 (protein tyrosine phosphatase 4A1)
- RANBP10 (RAN binding protein 10)
- RP11-1055B8.7
- SMAD7 (SMAD family member 7)
- TAF5L (TATA-box binding protein associated factor 5 like)
- ZBTB2 (zinc finger and BTB domain containing 2)
- ZNF638 (zinc finger protein 638)

Score weaker than -0.2, or not scored (127):
AFF4 AFTPH AMN AP5M1 APPL1 ARHGAP26 ARID1A ATP8B1 BCL11B BCL9 BICRAL BLOC1S5 BOD1L1 BPNT2 CADM1 CD28 CELF2 CLK4 CLYBL CNOT2 CNOT7 CSMD3 CSNK2A1 CUX2 CXXC4
DIO2 DR1 DSEL DST EIF2B3 EPC1 EPS8 ETF1 EVX2 FAM204A FBXO33 FECH FGF10 FOXD3 FRK FZD5 GABRA1 GATAD2B GDNF GLG1 GPBP1 GPBP1L1 GRIN2B HDLBP HEY2
HTT IGDCC3 IL1RAPL1 ITCH KIF21B KLHL3 KPNA3 KRAS L3MBTL4 LAMC1 LAMTOR3 LIN28B LOC100033195 MAGI2 MAPRE1 MGA MMP16 MSH6 MYLIP NAV3 NCOA1 NEBL NEO1 NLGN1 NLK
OLIG3 PCNX1 PHF14 PLXNA1 PRDM16 PRKCA PRKCE PRKCQ PRPF38B PSMD11 PTCHD1 PTGR3 RAD23A RAD51L3-RFFL RARB RC3H1 RELCH RERE RFFL RIMS1 RP11-47I22.3 SBNO1 SERBP1 SH3PXD2A SHOC2
SOX5 SP4 SRR SURF2 TAOK1 TCERG1L TGFBR2 TMEM131 TMEM135 TNPO2 TNRC6C TOB1 TPT1 TRAPPC8 UBE2V2 USF3 VANGL2 WASF1 YBX1 ZBED3 ZBTB20 ZEB1 ZFC3H1 ZNF207 ZNF423
ZNF521 ZNF652
